Organism: Enterococcus faecalis V583, genome GCF_000007785.1 (Bacilli); 7 of 8 orthologous groups of one pathway present.

- Zwf, Glucose-6-phosphate dehydrogenase (COG0364; EC 1.1.1.49): EF_RS04780 (WP_002355906.1, 507 aa)
  D-glucose 6-phosphate + NADP(+) = 6-phospho-D-glucono-1,5-lactone + NADPH + H(+)
- Pgl, 6-phosphogluconolactonase (COG0363; EC 3.1.1.31): EF_RS02220 (WP_002355326.1, 232 aa), EF_RS02295 (WP_002355352.1, 233 aa)
  6-phospho-D-glucono-1,5-lactone + H2O = 6-phospho-D-gluconate + H(+)
- Gnd, 6-phosphogluconate dehydrogenase (COG0362; EC 1.1.1.44): EF_RS05000 (WP_002355953.1, 473 aa)
  6-phospho-D-gluconate + NADP(+) = D-ribulose 5-phosphate + CO2 + NADPH
- Rpe, Ribulose-5-phosphate 3-epimerase (COG0036; EC 5.1.3.1): EF_RS14770 (WP_002354925.1, 217 aa)
  D-ribulose 5-phosphate = D-xylulose 5-phosphate
- RpiA, Ribose 5-phosphate isomerase A (COG0120; EC 5.3.1.6): EF_RS00890 (WP_002363468.1, 226 aa)
  aldehydo-D-ribose 5-phosphate = D-ribulose 5-phosphate
- RpiB, Ribose 5-phosphate isomerase B (COG0698; EC 5.3.1.6): EF_RS08800 (WP_002369240.1, 171 aa), EF_RS08805 (WP_002357188.1, 142 aa)
  aldehydo-D-ribose 5-phosphate = D-ribulose 5-phosphate
- TalB, Transaldolase (COG0176; EC 2.2.1.2): EF_RS15645 (WP_002355980.1, 225 aa)
  D-sedoheptulose 7-phosphate + D-glyceraldehyde 3-phosphate = D-erythrose 4-phosphate + beta-D-fructose 6-phosphate
Not found in this genome: TktA (COG0021)

Pathway or system: Pentose phosphate pathway.
